Lipid metabolism > lipid degradation > fatty acid degradation > core beta-oxidation > acyl CoA oxidase (ACX)
Zea mays, MapMan bin assignment (PLAZA 5.0)

Identifier: 5.7.3.2.1
Parent bin: Lipid metabolism > lipid degradation > fatty acid degradation > core beta-oxidation

Genes assigned to this bin (7):
- LOC103655866 (acyl-coenzyme A oxidase 2, peroxisomal-like)
- LOC100283936 (uncharacterized LOC100283936)
- LOC100282107 (glutaryl-CoA dehydrogenase)
- LOC103648667 (acyl-coenzyme A oxidase 2, peroxisomal-like)
- LOC100285661 (acyl-coenzyme A oxidase 2)
- Zm00001eb016980
- LOC103652794 (acyl-coenzyme A oxidase 2, peroxisomal)
